A KEGG organism pathway
Organism: Pseudarthrobacter phenanthrenivorans (Prokaryotes > Bacteria > Actinomycetota > Pseudarthrobacter)
The steps and any description are KEGG's general ones. This genome's genes are matched to them by orthology.

[Reaction sequence 1]
(1) D-Galactose <=> alpha-D-Galactose (R10619, EC 5.1.3.3). Catalysed by aldose 1-epimerase: Asphe3_11950, Asphe3_23070.
(2) alpha-D-Galactose => alpha-D-Galactose 1-phosphate. ATP + alpha-D-Galactose <=> ADP + alpha-D-Galactose 1-phosphate (R01092, EC 2.7.1.6). Catalysed by galactokinase: Asphe3_11930.
(3) alpha-D-Galactose 1-phosphate + UDP-glucose <=> UDP-alpha-D-galactose + D-Glucose 1-phosphate. UDP-glucose + alpha-D-Galactose 1-phosphate <=> D-Glucose 1-phosphate + UDP-alpha-D-galactose (R00955, EC 2.7.7.12). Catalysed by UDPglucose--hexose-1-phosphate uridylyltransferase: Asphe3_11940.
(4) UDP-alpha-D-galactose <=> UDP-glucose. UDP-glucose <=> UDP-alpha-D-galactose (R00291, EC 5.1.3.2). Catalysed by UDP-glucose 4-epimerase: Asphe3_04580, Asphe3_26720.

[Further reactions]
UDP-alpha-D-galactose <=> UDP-alpha-D-galactofuranose (R00505, EC 5.4.99.9). Catalysed by UDP-galactopyranose mutase: Asphe3_25620.
D-Galactonate => 2-Dehydro-3-deoxy-D-galactonate. D-Galactonate <=> 2-Dehydro-3-deoxy-D-galactonate + H2O (R03033, EC 4.2.1.6). Catalysed by galactonate dehydratase: Asphe3_01380.
D-Tagatose 6-phosphate <=> D-Tagatose 1,6-bisphosphate. D-Tagatose 6-phosphate + ATP <=> D-Tagatose 1,6-bisphosphate + ADP (R03236, EC 2.7.1.11). Catalysed by 6-phosphofructokinase 2: Asphe3_29980; ATP-dependent phosphofructokinase / diphosphate-dependent phosphofructokinase: Asphe3_28480.
D-Tagatose 1,6-bisphosphate <=> Glycerone phosphate + D-Glyceraldehyde 3-phosphate (R01069, EC 4.1.2.40). Catalysed by tagatose 1,6-diphosphate aldolase GatY/KbaY: Asphe3_04120.
D-Tagatose 6-phosphate <=> D-Tagatose 1,6-bisphosphate. CTP + D-Tagatose 6-phosphate <=> CDP + D-Tagatose 1,6-bisphosphate (R03237, EC 2.7.1.11). Catalysed by 6-phosphofructokinase 2: Asphe3_29980.
D-Tagatose 6-phosphate <=> D-Tagatose 1,6-bisphosphate. UTP + D-Tagatose 6-phosphate <=> UDP + D-Tagatose 1,6-bisphosphate (R03238, EC 2.7.1.11). Catalysed by 6-phosphofructokinase 2: Asphe3_29980.
D-Tagatose 6-phosphate <=> D-Tagatose 1,6-bisphosphate. ITP + D-Tagatose 6-phosphate <=> IDP + D-Tagatose 1,6-bisphosphate (R03239, EC 2.7.1.11). Catalysed by 6-phosphofructokinase 2: Asphe3_29980.
D-Galactose <=> D-Tagatose (R13545, EC 5.3.1.4). Catalysed by L-arabinose isomerase: Asphe3_03660.
Lactose => alpha-D-Glucose + D-Galactose. Lactose + H2O <=> alpha-D-Glucose + D-Galactose (R01678, EC 3.2.1.23). Catalysed by beta-galactosidase: Asphe3_37610.
alpha-D-Glucose <=> alpha-D-Glucose 6-phosphate. ATP + alpha-D-Glucose <=> ADP + alpha-D-Glucose 6-phosphate (R01786, EC 2.7.1.2). Catalysed by glucokinase: Asphe3_15300.
Galactan => D-Galactose. Galactan + H2O <=> D-Galactose + Galactan (R01105, EC 3.2.1.23). Catalysed by beta-galactosidase: Asphe3_37610; beta-galactosidase: Asphe3_32560, Asphe3_33010.
alpha-D-Galactosyl-(1->3)-1D-myo-inositol <=> D-Galactose + myo-Inositol. alpha-D-Galactosyl-(1->3)-1D-myo-inositol + H2O <=> myo-Inositol + D-Galactose (R01194, EC 3.2.1.22). Catalysed by alpha-galactosidase: Asphe3_33100.
Raffinose => Sucrose. Raffinose + H2O <=> D-Galactose + Sucrose (R01103, EC 3.2.1.22). Catalysed by alpha-galactosidase: Asphe3_33100.
Sucrose => D-Glucose + D-Fructose. Sucrose + H2O <=> D-Fructose + D-Glucose (R00801, EC 3.2.1.20, 3.2.1.26). Catalysed by alpha-glucosidase: Asphe3_03020, Asphe3_05140, Asphe3_28760, Asphe3_34860; beta-fructofuranosidase: Asphe3_06960.
Raffinose => Melibiose. Raffinose + H2O <=> Melibiose + D-Fructose (R02410, EC 3.2.1.26). Catalysed by beta-fructofuranosidase: Asphe3_06960.
Melibiose => D-Galactose + D-Glucose. Melibiose + H2O <=> D-Galactose + D-Glucose (R01101, EC 3.2.1.22). Catalysed by alpha-galactosidase: Asphe3_33100.
Stachyose => D-Galactose + Raffinose. Stachyose + H2O <=> Raffinose + D-Galactose (R03634, EC 3.2.1.22). Catalysed by alpha-galactosidase: Asphe3_33100.
Stachyose => D-Gal alpha 1->6D-Gal alpha 1->6D-Glucose. Stachyose + H2O <=> D-Gal alpha 1->6D-Gal alpha 1->6D-Glucose + D-Fructose (R03635, EC 3.2.1.26). Catalysed by beta-fructofuranosidase: Asphe3_06960.
D-Gal alpha 1->6D-Gal alpha 1->6D-Glucose => Melibiose + D-Galactose. D-Gal alpha 1->6D-Gal alpha 1->6D-Glucose + H2O <=> D-Galactose + Melibiose (R05549, EC 3.2.1.22). Catalysed by alpha-galactosidase: Asphe3_33100.
D-Glucose 1-phosphate <=> UDP-glucose. UTP + D-Glucose 1-phosphate <=> Diphosphate + UDP-glucose (R00289, EC 2.7.7.9). Catalysed by UTP--glucose-1-phosphate uridylyltransferase: Asphe3_27090, Asphe3_30720.
D-Glucose 1-phosphate <=> alpha-D-Glucose 6-phosphate (R00959, EC 5.4.2.2). Catalysed by phosphoglucomutase: Asphe3_02630.
3-beta-D-Galactosyl-sn-glycerol <=> Glycerol + D-Galactose. 3-beta-D-Galactosyl-sn-glycerol + H2O <=> D-Galactose + Glycerol (R01104, EC 3.2.1.22). Catalysed by alpha-galactosidase: Asphe3_33100.
Epimelibiose <=> D-Mannose + D-Galactose. Epimelibiose + H2O <=> D-Mannose + D-Galactose (R01329, EC 3.2.1.22). Catalysed by alpha-galactosidase: Asphe3_33100.
Melibiitol <=> D-Sorbitol + D-Galactose. Melibiitol + H2O <=> D-Sorbitol + D-Galactose (R02926, EC 3.2.1.22). Catalysed by alpha-galactosidase: Asphe3_33100.

The pathway described above: Galactose metabolism - Pseudarthrobacter phenanthrenivorans
KEGG pathway apn00052
Class: Metabolism > Carbohydrate metabolism

[Modules complete in this genome]
Galactose degradation, Leloir pathway, galactose => alpha-D-glucose-1P (M00632)
UDP-Gal biosynthesis, Gal => UDP-Gal (M00554)
UDP-Galf biosynthesis, UDP-Glc => UDP-Galf (M01004)
